One subsystem of EMBL GEMs Porphyromonas macacae DSM 20710 JCM 13914, a genome-scale metabolic model of Porphyromonas macacae DSM 20710 JCM 13914: 12 reactions and 9 genes.
The model file names no subsystems; reactions are grouped by the subsystem or pathway that their identifiers have in BiGG, VMH, KEGG or MetaCyc, so a group may be only a fragment of its pathway.

reaction | equation | compartment | EC | gene rule | PMID
Glucose 6-phosphate dehydrogenase | D-Glucose 6-phosphate + Nicotinamide adenine dinucleotide phosphate ⇌ 6-phospho-D-glucono-1,5-lactone + H+ + Nicotinamide adenine dinucleotide phosphate - reduced | cytosol | 1.1.1.49 | WP_018360376.1 | -
6-phosphogluconolactonase | 6-phospho-D-glucono-1,5-lactone + H2O → 6-Phospho-D-gluconate + H+ | cytosol | 3.1.1.31 | WP_018360377.1 | -
Phosphogluconate dehydrogenase | 6-Phospho-D-gluconate + Nicotinamide adenine dinucleotide phosphate → CO2 + Nicotinamide adenine dinucleotide phosphate - reduced + D-Ribulose 5-phosphate | cytosol | 1.1.1.44 | WP_018360375.1 | -
Ribulose 5-phosphate 3-epimerase | D-Ribulose 5-phosphate ⇌ D-Xylulose 5-phosphate | cytosol | 5.1.3.1 | WP_018360835.1 | -
Transketolase | Alpha-D-Ribose 5-phosphate + D-Xylulose 5-phosphate ⇌ Glyceraldehyde 3-phosphate + Sedoheptulose 7-phosphate | cytosol | 2.2.1.1 | WP_025079586.1 | -
Transaldolase | Glyceraldehyde 3-phosphate + Sedoheptulose 7-phosphate ⇌ D-Erythrose 4-phosphate + D-Fructose 6-phosphate | cytosol | 2.2.1.2 | WP_018360889.1 | -
Sedoheptulose 1,7-bisphosphate D-glyceraldehyde-3-phosphate-lyase | Sedoheptulose 1,7-bisphosphate ⇌ Dihydroxyacetone phosphate + D-Erythrose 4-phosphate | cytosol | 4.1.2.13 | - | -
Transketolase | D-Erythrose 4-phosphate + D-Xylulose 5-phosphate ⇌ D-Fructose 6-phosphate + Glyceraldehyde 3-phosphate | cytosol | 2.2.1.1 | WP_025079586.1 | -
Phosphofructokinase (s7p) | ATP + Sedoheptulose 7-phosphate → ADP + H+ + Sedoheptulose 1,7-bisphosphate | cytosol | 2.7.1.11 | WP_018360207.1 | -
Ribose-5-phosphate isomerase | Alpha-D-Ribose 5-phosphate ⇌ D-Ribulose 5-phosphate | cytosol | 5.3.1.6 | WP_018360269.1 | -
Glucose 6 phosphate isomerase | D-Glucose 6-phosphate ⇌ Beta D glucose 6 phosphate | cytosol | 5.3.1.9 | WP_018361177.1 | -
Beta-D-Glucose-6-phosphate NADP+ 1-oxoreductase | Nicotinamide adenine dinucleotide phosphate + Beta D glucose 6 phosphate → 6-phospho-D-glucono-1,5-lactone + H+ + Nicotinamide adenine dinucleotide phosphate - reduced | cytosol | 1.1.1.49 | WP_018360376.1 | -

Genes: WP_018360376.1, WP_018361177.1, WP_018360375.1, WP_018360207.1, WP_018360377.1, WP_018360835.1, WP_018360269.1, WP_018360889.1, WP_025079586.1

Subsystem: Pentose phosphate pathway